# Lipoic acid metabolism - Proteus hauseri
KEGG pathway phau00785
Organism: Proteus hauseri (Prokaryotes > Bacteria > Enterobacteria > Proteus)
Projected from a reference pathway through KEGG orthologs, so not all of it need apply to this organism.
Class: Metabolism > Metabolism of cofactors and vitamins

[Pyruvate oxidation, pyruvate => acetyl-CoA (module M00307, complete in this genome)]
(1) Pyruvate + Thiamin diphosphate => 2-(alpha-Hydroxyethyl)thiamine diphosphate. Pyruvate + Thiamin diphosphate <=> 2-(alpha-Hydroxyethyl)thiamine diphosphate + CO2 (R00014, EC 1.2.4.1). Catalysed by pyruvate dehydrogenase E1 component: aceE (PH4a_02195).
(2) 2-(alpha-Hydroxyethyl)thiamine diphosphate + Enzyme N6-(lipoyl)lysine <=> [Dihydrolipoyllysine-residue acetyltransferase] S-acetyldihydrolipoyllysine + Thiamin diphosphate (R03270, EC 1.2.4.1). Catalysed by pyruvate dehydrogenase E1 component: aceE.
(3) [Dihydrolipoyllysine-residue acetyltransferase] S-acetyldihydrolipoyllysine => Acetyl-CoA + Enzyme N6-(dihydrolipoyl)lysine. Acetyl-CoA + Enzyme N6-(dihydrolipoyl)lysine <=> CoA + [Dihydrolipoyllysine-residue acetyltransferase] S-acetyldihydrolipoyllysine (R02569, EC 2.3.1.12). Catalysed by pyruvate dehydrogenase E2 component (dihydrolipoyllysine-residue acetyltransferase): aceF (PH4a_02190).
* Alternative to steps 1-3: Pyruvate => Acetyl-CoA. Pyruvate + CoA + NAD+ <=> Acetyl-CoA + CO2 + NADH + H+ (R00209, EC 1.2.1.104). Catalysed by pyruvate dehydrogenase E1 component: aceE; dihydrolipoyl dehydrogenase: lpdA (PH4a_02185); pyruvate dehydrogenase E2 component (dihydrolipoyllysine-residue acetyltransferase): aceF. Alternatively: 2 Reduced ferredoxin + Acetyl-CoA + CO2 + 2 H+ <=> 2 Oxidized ferredoxin + Pyruvate + CoA (R01196, EC 1.2.7.1). Catalysed by pyruvate-ferredoxin/flavodoxin oxidoreductase: nifJ (PH4a_15335). Alternatively: Pyruvate + CoA + Oxidized flavodoxin <=> Acetyl-CoA + CO2 + Reduced flavodoxin (R10866, EC 1.2.8.1). Catalysed by pyruvate-ferredoxin/flavodoxin oxidoreductase: nifJ.
(4) Enzyme N6-(dihydrolipoyl)lysine <=> Enzyme N6-(lipoyl)lysine. Enzyme N6-(dihydrolipoyl)lysine + NAD+ <=> Enzyme N6-(lipoyl)lysine + NADH + H+ (R07618, EC 1.8.1.4). Catalysed by dihydrolipoyl dehydrogenase: lpdA.

[Lipoic acid biosynthesis, plants and bacteria, octanoyl-ACP => dihydrolipoyl-E2/H (module M00881, complete in this genome)]
(1) Octanoyl-[acp] => [Lipoyl-carrier protein E2]-N6-octanoyl-L-lysine. Octanoyl-[acp] + Lipoyl-carrier protein E2 <=> [Lipoyl-carrier protein E2]-N6-octanoyl-L-lysine + Acyl-carrier protein (R12427, EC 2.3.1.181). Catalysed by lipoyl(octanoyl) transferase: PH4a_11860.
(2) [Lipoyl-carrier protein E2]-N6-octanoyl-L-lysine => Enzyme N6-(dihydrolipoyl)lysine. [Lipoyl-carrier protein E2]-N6-octanoyl-L-lysine + [Fe-S] cluster scaffold protein carrying a [4Fe-4S]2+ cluster + 2 S-Adenosyl-L-methionine + 2 Reduced [2Fe-2S] ferredoxin + 8 H+ <=> Enzyme N6-(dihydrolipoyl)lysine + [Fe-S] cluster scaffold protein + 2 Hydrogen sulfide + 4 Fe2+ + 2 L-Methionine + 2 5'-Deoxyadenosine + 2 Oxidized [2Fe-2S] ferredoxin (R12423, EC 2.8.1.8). Catalysed by lipoyl synthase: lipA (PH4a_11855).
(3) From the substrate of step 1: Octanoyl-[acp] => [Glycine cleavage system H]-N6-octanoyl-L-lysine. Octanoyl-[acp] + Glycine cleavage system H <=> [Glycine cleavage system H]-N6-octanoyl-L-lysine + Acyl-carrier protein (R12428, EC 2.3.1.181). Catalysed by lipoyl(octanoyl) transferase: PH4a_11860.
(4) [Glycine cleavage system H]-N6-octanoyl-L-lysine => Dihydrolipoylprotein. [Glycine cleavage system H]-N6-octanoyl-L-lysine + [Fe-S] cluster scaffold protein carrying a [4Fe-4S]2+ cluster + 2 S-Adenosyl-L-methionine + 2 Reduced [2Fe-2S] ferredoxin + 8 H+ <=> Dihydrolipoylprotein + [Fe-S] cluster scaffold protein + 2 Hydrogen sulfide + 4 Fe2+ + 2 L-Methionine + 2 5'-Deoxyadenosine + 2 Oxidized [2Fe-2S] ferredoxin (R12424, EC 2.8.1.8). Catalysed by lipoyl synthase: lipA.

[Glycine cleavage system (module M00621, complete in this genome)]
(1) Glycine + Lipoylprotein <=> [Protein]-S8-aminomethyldihydrolipoyllysine + CO2 (R03425, EC 1.4.4.2). Catalysed by glycine cleavage system P protein (glycine dehydrogenase): PH4a_02070.
(2) [Protein]-S8-aminomethyldihydrolipoyllysine + Tetrahydrofolate <=> Dihydrolipoylprotein + 5,10-Methylenetetrahydrofolate + Ammonia (R04125, EC 2.1.2.10). Catalysed by glycine cleavage system T protein (aminomethyltransferase): gcvT (PH4a_02080).
(3) Dihydrolipoylprotein <=> Lipoylprotein. Dihydrolipoylprotein + NAD+ <=> Lipoylprotein + NADH + H+ (R03815, EC 1.8.1.4). Catalysed by dihydrolipoyl dehydrogenase: lpdA.
(4) From the substrate of step 2: Glycine + Tetrahydrofolate => Ammonia + 5,10-Methylenetetrahydrofolate. Glycine + Tetrahydrofolate + NAD+ <=> 5,10-Methylenetetrahydrofolate + Ammonia + CO2 + NADH + H+ (R01221, EC 1.4.1.27). Catalysed by glycine cleavage system P protein (glycine dehydrogenase): PH4a_02070; dihydrolipoyl dehydrogenase: lpdA; glycine cleavage system T protein (aminomethyltransferase): gcvT; glycine cleavage system H protein: gcvH (PH4a_02075).

[Further reactions]
* 2-Oxoglutarate + Thiamin diphosphate => 3-Carboxy-1-hydroxypropyl-ThPP. 2-Oxoglutarate + Thiamin diphosphate <=> 3-Carboxy-1-hydroxypropyl-ThPP + CO2 (R00621, EC 1.2.4.2). Catalysed by 2-oxoglutarate dehydrogenase E1 component: PH4a_12195.
* 3-Carboxy-1-hydroxypropyl-ThPP + Enzyme N6-(lipoyl)lysine <=> [Dihydrolipoyllysine-residue succinyltransferase] S-succinyldihydrolipoyllysine + Thiamin diphosphate (R03316, EC 1.2.4.2). Catalysed by 2-oxoglutarate dehydrogenase E1 component: PH4a_12195.
* [Dihydrolipoyllysine-residue succinyltransferase] S-glutaryldihydrolipoyllysine => Enzyme N6-(dihydrolipoyl)lysine + Glutaryl-CoA. Glutaryl-CoA + Enzyme N6-(dihydrolipoyl)lysine <=> CoA + [Dihydrolipoyllysine-residue succinyltransferase] S-glutaryldihydrolipoyllysine (R02571, EC 2.3.1.61). Catalysed by 2-oxoglutarate dehydrogenase E2 component (dihydrolipoamide succinyltransferase): PH4a_12200.
* [Dihydrolipoyllysine-residue succinyltransferase] S-succinyldihydrolipoyllysine => Succinyl-CoA + Enzyme N6-(dihydrolipoyl)lysine. Succinyl-CoA + Enzyme N6-(dihydrolipoyl)lysine <=> CoA + [Dihydrolipoyllysine-residue succinyltransferase] S-succinyldihydrolipoyllysine (R02570, EC 2.3.1.61). Catalysed by 2-oxoglutarate dehydrogenase E2 component (dihydrolipoamide succinyltransferase): PH4a_12200.
* (R)-Lipoate => Lipoyl-AMP. ATP + (R)-Lipoate <=> Diphosphate + Lipoyl-AMP (R07770, EC 6.3.1.20). Catalysed by lipoate---protein ligase: lplA (PH4a_14285).
* Octanoic acid => [Lipoyl-carrier protein E2]-N6-octanoyl-L-lysine. ATP + Octanoic acid + Lipoyl-carrier protein E2 <=> [Lipoyl-carrier protein E2]-N6-octanoyl-L-lysine + AMP + Diphosphate (R12429, EC 6.3.1.20). Catalysed by lipoate---protein ligase: lplA.
* (R)-Lipoate => Lipoylprotein. ATP + (R)-Lipoate + Glycine cleavage system H <=> Lipoylprotein + AMP + Diphosphate (R12433, EC 6.3.1.20). Catalysed by lipoate---protein ligase: lplA.
* Dihydrolipoate => Dihydrolipoyl-AMP. ATP + Dihydrolipoate <=> Dihydrolipoyl-AMP + Diphosphate (R12434). Catalysed by lipoate---protein ligase: lplA.
* (R)-Lipoate => Enzyme N6-(lipoyl)lysine. ATP + (R)-Lipoate + Lipoyl-carrier protein E2 <=> Enzyme N6-(lipoyl)lysine + AMP + Diphosphate (R12449, EC 6.3.1.20). Catalysed by lipoate---protein ligase: lplA.

[Modules complete in this genome]
* Glycine cleavage system (M00621)
* Pyruvate oxidation, pyruvate => acetyl-CoA (M00307)
* Lipoic acid biosynthesis, plants and bacteria, octanoyl-ACP => dihydrolipoyl-E2/H (M00881)
